Organism: Amborella trichopoda
Source: MapMan bin assignment (PLAZA 5.0)

Genes assigned to this bin (2):
- ATR0737G033
- ATR0789G100

MapMan bin: Protein biosynthesis > ribosome biogenesis > small ribosomal subunit (SSU) > SSU proteome > component RPS30
Identifier: 17.1.3.1.32
Parent bin: Protein biosynthesis > ribosome biogenesis > small ribosomal subunit (SSU) > SSU proteome
